Pathway: Propanoate metabolism - Candidatus Kuenenia stuttgartensis
KEGG pathway kst00640
Organism: Candidatus Kuenenia stuttgartensis (Prokaryotes > Bacteria > Planctomycetota > Kuenenia)
Projected from a reference pathway through KEGG orthologs, so not all of it need apply to this organism.
Class: Metabolism > Carbohydrate metabolism

## Reactions
Propanoyl-CoA <=> Propionyladenylate. Propionyladenylate + CoA <=> AMP + Propanoyl-CoA (R00926, EC 6.2.1.1). Catalysed by acetyl-CoA synthetase: acsA_1 (KSMBR1_2887).
Propionyladenylate <=> Propanoate. ATP + Propanoate <=> Diphosphate + Propionyladenylate (R01354, EC 6.2.1.1). Catalysed by acetyl-CoA synthetase: acsA_1.
Propanoate <=> Propanoyl-CoA. ATP + Propanoate + CoA <=> ADP + Orthophosphate + Propanoyl-CoA (R00920, EC 6.2.1.13). Catalysed by acetate---CoA ligase (ADP-forming) subunit alpha: acs (KSMBR1_2202); acetate---CoA ligase (ADP-forming) subunit beta: pauA_4 (KSMBR1_0952), acdB (KSMBR1_3045).
Propanoyl-CoA => 2-Oxobutanoate. 2 Oxidized ferredoxin + 2-Oxobutanoate + CoA <=> 2 Reduced ferredoxin + Propanoyl-CoA + CO2 + 2 H+ (R01199, EC 1.2.7.1). Catalysed by pyruvate ferredoxin oxidoreductase alpha subunit: KSMBR1_2883; pyruvate ferredoxin oxidoreductase beta subunit: KSMBR1_2881; pyruvate ferredoxin oxidoreductase gamma subunit: KSMBR1_2156.
Enzyme N6-(dihydrolipoyl)lysine => Enzyme N6-(lipoyl)lysine. Enzyme N6-(dihydrolipoyl)lysine + NAD+ <=> Enzyme N6-(lipoyl)lysine + NADH + H+ (R07618, EC 1.8.1.4). Catalysed by dihydrolipoyl dehydrogenase: pdhD (KSMBR1_3479).
beta-Alanine <=> 3-Oxopropanoate. beta-Alanine + 2-Oxoglutarate <=> 3-Oxopropanoate + L-Glutamate (R00908, EC 2.6.1.19). Catalysed by 4-aminobutyrate aminotransferase / (S)-3-amino-2-methylpropionate transaminase / 5-aminovalerate transaminase: KSMBR1_3228.
Acetyl-CoA => Malonyl-CoA. ATP + Acetyl-CoA + HCO3- <=> ADP + Orthophosphate + Malonyl-CoA (R00742, EC 6.4.1.2). Catalysed by acetyl-CoA carboxylase, biotin carboxylase subunit: accC (KSMBR1_3595); acetyl-CoA carboxylase carboxyl transferase subunit alpha: accA (KSMBR1_1285); acetyl-CoA carboxylase carboxyl transferase subunit beta: accD (KSMBR1_1406); acetyl-CoA carboxylase biotin carboxyl carrier protein: accB (KSMBR1_3594).
Succinate <=> Succinyl-CoA. ATP + Succinate + CoA <=> ADP + Orthophosphate + Succinyl-CoA (R00405, EC 6.2.1.5). Catalysed by succinyl-CoA synthetase alpha subunit: sucD (KSMBR1_2159); succinyl-CoA synthetase beta subunit: sucC (KSMBR1_2158).

## Compounds on the reference map, across all species
Acetyl-CoA; Succinate; Thiamin diphosphate; Malonyl-CoA; Succinyl-CoA; beta-Alanine; Propanoyl-CoA; 2-Oxobutanoate; Glycerone phosphate; Propanoate; (S)-Lactate; 3-Oxopropanoate; (S)-Lactaldehyde; Propanal; Acrylic acid; Methylglyoxal; Propane-1,2-diol; (S)-Methylmalonyl-CoA; Propynoate; Lactoyl-CoA; Propenoyl-CoA; 3-Hydroxypropanoate; (R)-Methylmalonyl-CoA; Methylmalonate; 2-Methylcitrate; beta-Alanyl-CoA; Propanoyl phosphate; (Z)-But-2-ene-1,2,3-tricarboxylate; (2S,3R)-3-Hydroxybutane-1,2,3-tricarboxylate; Hydroxyacetone; 3-Hydroxypropionyl-CoA; Propane-1-ol; Propionyladenylate; 2-Hydroxybutanoic acid; 3-Oxopropionyl-CoA; (S)-Methylmalonate semialdehyde; Enzyme N6-(lipoyl)lysine; Enzyme N6-(dihydrolipoyl)lysine; 2-(alpha-Hydroxypropyl)thiamine diphosphate; Enzyme N6-(S-propyldihydrolipoyl)lysine; 2-Methyl-trans-aconitate

## Related pathways
Glycolysis / Gluconeogenesis; Citrate cycle (TCA cycle); Glycine, serine and threonine metabolism; Cysteine and methionine metabolism; Valine, leucine and isoleucine degradation; beta-Alanine metabolism; Pyruvate metabolism; C5-Branched dibasic acid metabolism; Pantothenate and CoA biosynthesis
